Salvage Pathways of Pyrimidine Deoxyribonucleotides (SMP0478187)

Organism: Prevotella disiens FB035-09AN
Category: Metabolite Pathway / Metabolic
Propagated by homology from SMP0002073

Description
The pathway begins with the introduction of deoxycytidine into the cytosol, either through a nupG symporter or a nupC symporter. Once inside it is deaminated when reacting with a water molecule, a hydrogen ion and a deoxycytidine deaminase resulting in the release of an ammonium and a deoxyuridine. Deoxyuridine can also be imported through a nupG symporter or a nupC symporter. Deoxyuridine can react with an ATP through a deoxyuridine kinase resulting in the release of a ADP , a hydrogen ion and a dUMP. Deoxyuridine can also react with a phosphate through a uracil phosphorylase resulting in the release of a uracil and a deoxy-alpha-D-ribose 1-phosphate. This compound in turn reacts with a thymine through a thymidine phosphorylase resulting in the release of a phosphate and a thymidine. Thymidine in turn reacts with an ATP through a thymidine kinase resulting in a release of an ADP, a hydrogen ion and a dTMP

Reactions among these elements
1. Thymidine + Adenosine triphosphate => 5-Thymidylic acid + Adenosine diphosphate + Hydrogen Ion; catalysed by thymidine kinase
2. Deoxycytidine + Water + Hydrogen Ion => Ammonium + Deoxyuridine; catalysed by cytidine deaminase
3. Deoxyuridine + Adenosine triphosphate => dUMP + Adenosine diphosphate; catalysed by thymidine kinase

Proteins
Uncharacterized protein; Transporter; Thymidine kinase; Cytidine deaminase

Genes in the diagram
HMPREF9296_0437, nupG, tdk, HMPREF9296_0651, cdd

Compounds and other labels in the diagram
5-Thymidylic acid; Adenosine diphosphate; Adenosine triphosphate; Ammonium; Deoxycytidine; Deoxyribose 1-phosphate; Deoxyuridine; Hydrogen Ion; Magnesium; Phosphate; Protein; Thymidine; Thymine; Uracil; Water